Acetyl-CoA biosynthesis in Lonepinella koalarum

Class: Metabolic intermediate biosynthesis. Proteins placed by automatic annotation (unreviewed entries).

Sub-pathway: acetyl-CoA from acetate
Step 1 of 2: acetate kinase (EC 2.7.2.1). Genes: ackA (EV692_2261, A0A4R1KR40), ackA (EV692_1045, A0A4R1KWX4)
  acetate + ATP = acetyl phosphate + ADP [RHEA:11352]
Step 2 of 2: phosphate acetyltransferase (EC 2.3.1.8). Genes: EV692_1046 (A0A4R1KYW8)
  acetyl-CoA + phosphate = acetyl phosphate + CoA [RHEA:19521]
